Protein modification > phosphorylation > TKL protein kinase superfamily > receptor-like protein kinase (RLCK-II)
Lotus japonicus, MapMan bin assignment (PLAZA 5.0)

Identifier: 18.4.1.33
Parent bin: Protein modification > phosphorylation > TKL protein kinase superfamily

Genes assigned to this bin (2):
- Lj1g0002071
- Lj3g0026195
